starch degradation III in Minicystis rosea
Subsystem of Minicystis-rosea (paromita98/RECONSTRUCTION-OF-GENOME-SCALE-METABOLIC-MODEL), a genome-scale metabolic model of Minicystis rosea. It holds 9 reactions and 3 genes.

1. D-Ribose 1,5-phosphomutase (rxn00778_c0), EC 5.4.2.2, 2.7.5.1
   Ribose 1-phosphate <-> ribose-5-phosphate  (cytosol)
   Genes: NZ_CP016211_1_10477522_10476173 or NZ_CP016211_1_7344717_7343209

2. alpha-D-Hexose 1-phosphate 1,6-phosphomutase (rxn02379_c0), EC 5.4.2.2, 2.7.5.1
   alpha-D-Hexose 1-phosphate <-> alpha-D-Hexose 6-phosphate  (cytosol)
   Genes: NZ_CP016211_1_10477522_10476173 or NZ_CP016211_1_7344717_7343209

3. 1,4-alpha-D-Glucan:orthophosphate alpha-D-glucosyltransferase (rxn06096_c0), EC 2.4.1.1
   Phosphate + Starch -> Glucose-1-phosphate + Amylose  (cytosol)
   Genes: NZ_CP016211_1_1994292_1996709

4. alpha-D-Glucose 1-phosphate 1,6-phosphomutase (rxn00704_c0), EC 5.4.2.2, 2.7.5.1
   Glucose-1-phosphate <-> D-glucose-6-phosphate  (cytosol)
   Genes: NZ_CP016211_1_10477522_10476173 or NZ_CP016211_1_7344717_7343209

5. glycogen phosphorylase (rxn10363_c0), EC 2.4.1.1
   Phosphate + branching glycogen <-> Glucose-1-phosphate + glycogen(n-1)branch  (cytosol)
   Genes: NZ_CP016211_1_1994292_1996709

6. alpha-D-glucose 1,6-phosphomutase (rxn12204_c0), EC 5.4.2.2, 2.7.5.1
   Glucose-1-phosphate <-> beta-D-Glucose 6-phosphate  (cytosol)
   Genes: NZ_CP016211_1_10477522_10476173 or NZ_CP016211_1_7344717_7343209

7. Cyclomaltodextrin dextrin-hydrolase (decyclizing) (rxn06316_c0), EC 3.2.1.54, 3.2.1.12, 3.2.1.13
   H2O + Cyclomaltodextrin <-> Maltodextrin  (cytosol)

8. D-Ribose 1,5-phosphomutase (rxn15115_c0), EC 5.4.2.2, 2.7.5.1
   Ribose 1-phosphate <-> alpha-D-Ribose 5-phosphate  (cytosol)
   Genes: NZ_CP016211_1_10477522_10476173 or NZ_CP016211_1_7344717_7343209

9. R06185 (rxn15594_c0), EC 2.4.1.1
   Phosphate + Dextrin -> Glucose-1-phosphate + Amylose  (cytosol)
   Genes: NZ_CP016211_1_1994292_1996709

Genes: NZ_CP016211_1_10477522_10476173, NZ_CP016211_1_7344717_7343209, NZ_CP016211_1_1994292_1996709